Nicotinate and nicotinamide metabolism - Mycolicibacterium smegmatis MC2 155
KEGG pathway msm00760
Organism: Mycolicibacterium smegmatis MC2 155 (Prokaryotes > Bacteria > Actinomycetota > Mycolicibacterium)
Genes are placed on KEGG's reference pathway by orthology. The organism may not use every step.
Class: Metabolism > Metabolism of cofactors and vitamins

NAD biosynthesis, aspartate => quinolinate => NAD (module M00115, complete in this genome)
1. L-Aspartate => Iminoaspartate. L-Aspartate + Oxygen <=> Iminoaspartate + Hydrogen peroxide (R00481, EC 1.4.3.16). Catalysed by L-aspartate oxidase: nadB (MSMEG_3200).
2. Iminoaspartate => Quinolinate. Quinolinate + 2 H2O + Orthophosphate <=> Iminoaspartate + Glycerone phosphate (R04292, EC 2.5.1.72). Catalysed by quinolinate synthase: nadA (MSMEG_3199).
3. Quinolinate => Nicotinate D-ribonucleotide. Nicotinate D-ribonucleotide + Diphosphate + CO2 <=> Quinolinate + 5-Phospho-alpha-D-ribose 1-diphosphate (R03348, EC 2.4.2.19). Catalysed by nicotinate-nucleotide pyrophosphorylase (carboxylating): nadC (MSMEG_3201).
4. Nicotinate D-ribonucleotide <=> Deamino-NAD+. ATP + Nicotinate D-ribonucleotide <=> Diphosphate + Deamino-NAD+ (R03005, EC 2.7.7.18). Catalysed by nicotinate-nucleotide adenylyltransferase: nadD (MSMEG_4581).
5. Deamino-NAD+ => NAD+. ATP + Deamino-NAD+ + L-Glutamine + H2O <=> AMP + Diphosphate + NAD+ + L-Glutamate (R00257, EC 6.3.5.1). Catalysed by NAD+ synthase (glutamine-hydrolysing): nadE (MSMEG_4617).

Further reactions
* Maleic acid <=> Fumarate (R01087, EC 5.2.1.1). Catalysed by maleate isomerase: MSMEG_1319, MSMEG_2495, MSMEG_3993, MSMEG_4610.
* 2,6-Dihydroxypyridine => 2,3,6-Trihydroxypyridine. 2,6-Dihydroxypyridine + Oxygen + NADH + H+ <=> 2,3,6-Trihydroxypyridine + NAD+ + H2O (R04130, EC 1.14.13.10). Catalysed by 2,6-dihydroxypyridine 3-monooxygenase: MSMEG_6489.
* Succinate semialdehyde => Succinate. Succinate semialdehyde + NAD+ + H2O <=> Succinate + NADH + H+ (R00713, EC 1.2.1.16). Catalysed by succinate-semialdehyde dehydrogenase / glutarate-semialdehyde dehydrogenase: MSMEG_0582, MSMEG_2488, MSMEG_3007, MSMEG_5538, MSMEG_5912, MSMEG_6452, MSMEG_6702.
* Succinate semialdehyde => Succinate. Succinate semialdehyde + NADP+ + H2O <=> Succinate + NADPH + H+ (R00714, EC 1.2.1.16, 1.2.1.79). Catalysed by succinate-semialdehyde dehydrogenase / glutarate-semialdehyde dehydrogenase: MSMEG_0582, MSMEG_2488, MSMEG_3007, MSMEG_5538, MSMEG_5912, MSMEG_6452, MSMEG_6702.
* Nicotinate D-ribonucleotide <=> Nicotinate. Nicotinate D-ribonucleotide + Diphosphate + ADP + Orthophosphate <=> Nicotinate + 5-Phospho-alpha-D-ribose 1-diphosphate + ATP + H2O + H+ (R01724, EC 6.3.4.21). Catalysed by nicotinate phosphoribosyltransferase: pncB (MSMEG_4911).
* Nicotinate D-ribonucleotide => Nicotinate D-ribonucleoside. Nicotinate D-ribonucleotide + H2O <=> Nicotinate D-ribonucleoside + Orthophosphate (R03346, EC 3.1.3.5). Catalysed by 5'/3'-nucleotidase: surE (MSMEG_6820).
* Nicotinamide D-ribonucleotide <=> NAD+. ATP + Nicotinamide D-ribonucleotide <=> Diphosphate + NAD+ (R00137, EC 2.7.7.18). Catalysed by nicotinate-nucleotide adenylyltransferase: nadD.
* NAD+ <=> NADP+. NADPH + NAD+ <=> NADP+ + NADH (R00112, EC 1.6.1.1). Catalysed by NAD(P) transhydrogenase: sthA (MSMEG_2748).
* NAD+ <=> NADP+. NADPH + NAD+ + H+ <=> NADP+ + NADH + H+ (R13176, EC 7.1.1.1). Catalysed by proton-translocating NAD(P)+ transhydrogenase subunit beta: pntB (MSMEG_0109), MSMEG_0150, pntB (MSMEG_4108).
* Nicotinamide D-ribonucleotide => Nicotinamide-beta-riboside. Nicotinamide D-ribonucleotide + H2O <=> Nicotinamide-beta-riboside + Orthophosphate (R02323, EC 3.1.3.5). Catalysed by 5'/3'-nucleotidase: surE.

Other genes on the map
* MSMEG_0110
* MSMEG_0151
* MSMEG_0152
* MSMEG_1701
* MSMEG_1946
* MSMEG_2451
* MSMEG_2693
* MSMEG_3750
* MSMEG_4109
* MSMEG_5175
* MSMEG_5422
* MSMEG_6506

Modules complete in this genome
* NAD biosynthesis, aspartate => quinolinate => NAD (M00115)
